One subsystem of EMBL GEMs Thermosyntropha lipolytica DSM 11003, a genome-scale metabolic model of Thermosyntropha lipolytica DSM 11003: 14 reactions and 7 genes.
The model file names no subsystems; reactions are grouped by the subsystem or pathway that their identifiers have in BiGG, VMH, KEGG or MetaCyc, so a group may be only a fragment of its pathway.

1. L-alanyl-gamma-L-glutamate peptidase, EC 3.4.13.18
   L-alanine-L-glutamate + H2O => L-Alanine + L-Glutamate  (cytosol)
   Genes: WP_073088919.1

2. Murein D,D-endopeptidase (murein4px4px4p) (periplasm)
   H2O + Three disacharide linked murein units (tetrapeptide crosslinked tetrapeptide (A2pm->D-ala) & tetrapeptide corsslinked tetrapeptide (A2pm->D-ala)) (middle of chain) => Three disacharide linked murein units (tetrapeptide crosslinked tetrapeptide (A2pm->D-ala), one uncrosslinked tetrapaptide) (middle of chain)  (periplasm)

3. Murein lytic transglycosylase (murein4px4p4p) (periplasm)
   Three disacharide linked murein units (tetrapeptide crosslinked tetrapeptide (A2pm->D-ala), one uncrosslinked tetrapaptide) (middle of chain) => N-Acetyl-D-glucosamine(anhydrous)N-Acetylmuramyl-tetrapeptide + Two disacharide linked murein units, tetrapeptide corsslinked tetrapeptide (A2pm->D-ala) (middle of chain)  (periplasm)
   Genes: WP_073091066.1

4. N-Acetyl-D-glucosamine(anhydrous)N-Acetylmuramyl-tetrapeptide amidase (periplasm)
   N-Acetyl-D-glucosamine(anhydrous)N-Acetylmuramyl-tetrapeptide + H2O => L-alanine-D-glutamate-meso-2,6-diaminoheptanedioate-D-alanine + N-Acetyl-D-glucosamine(anhydrous)N-Acetylmuramic acid  (periplasm)
   Genes: WP_084728385.1

5. Tetrapeptide L,D-carboxypeptidase (periplasm)
   L-alanine-D-glutamate-meso-2,6-diaminoheptanedioate-D-alanine + H2O => L-alanine-D-glutamate-meso-2,6-diaminoheptanedioate + D-Alanine  (periplasm)

6. Tripeptide (LalaDgluMdap) transport via ABC system (periplasm)
   ATP [cytosol] + H2O [cytosol] + L-alanine-D-glutamate-meso-2,6-diaminoheptanedioate [periplasm] => L-alanine-D-glutamate-meso-2,6-diaminoheptanedioate [cytosol] + ADP [cytosol] + H+ [cytosol] + Phosphate [cytosol]

7. UDP-N-acetylmuramate:L-alanyl-gamma-D-glutamyl-meso-diaminopimelate ligase
   L-alanine-D-glutamate-meso-2,6-diaminoheptanedioate + ATP + UDP-N-acetylmuramate => ADP + H+ + Phosphate + UDP-N-acetylmuramoyl-L-alanyl-D-gamma-glutamyl-meso-2,6-diaminopimelate  (cytosol)

8. Murein D,D-endopeptidase (murein4px4p) (periplasm)
   H2O + Two disacharide linked murein units, tetrapeptide corsslinked tetrapeptide (A2pm->D-ala) (middle of chain) => Two linked disacharide tetrapeptide murein units (uncrosslinked, middle of chain)  (periplasm)

9. Murein lytic transglycosylase (murein4p4p) (periplasm)
   Two linked disacharide tetrapeptide murein units (uncrosslinked, middle of chain) => 2 N-Acetyl-D-glucosamine(anhydrous)N-Acetylmuramyl-tetrapeptide  (periplasm)
   Genes: WP_073091066.1

10. Murein L,D-endopeptidase (murein3px3p) (periplasm)
   H2O + Two disacharide linked murein units, tripeptide crosslinked tripeptide (A2pm->A2pm) (middle of chain) => Two linked disacharide tripeptide murein units (uncrosslinked, middle of chain)  (periplasm)
   Genes: WP_073089455.1 or WP_073089541.1 or WP_073093154.1 or WP_084728419.1

11. Murein lytic transglycosylase (murein3p3p) (periplasm)
   Two linked disacharide tripeptide murein units (uncrosslinked, middle of chain) => 2 N-Acetyl-D-glucosamine(anhydrous)N-Acetylmuramyl-tripeptide  (periplasm)
   Genes: WP_073091066.1

12. N-Acetyl-D-glucosamine(anhydrous)N-Acetylmuramyl-tripeptide amidase (periplasm)
   N-Acetyl-D-glucosamine(anhydrous)N-Acetylmuramyl-tripeptide + H2O => L-alanine-D-glutamate-meso-2,6-diaminoheptanedioate + N-Acetyl-D-glucosamine(anhydrous)N-Acetylmuramic acid  (periplasm)
   Genes: WP_084728385.1

13. Murein L,D-endopeptidase (murein5px3p) (periplasm)
   H2O + Two disacharide linked murein units, pentapeptide corsslinked tripeptide (A2pm->A2pm) (middle of chain) => Two linked disacharide pentapeptide and tripeptide murein units (uncrosslinked, middle of chain)  (periplasm)
   Genes: WP_073089455.1 or WP_073089541.1 or WP_073093154.1 or WP_084728419.1

14. Murein lytic transglycosylase (murein4p3p) (periplasm)
   Two linked disacharide tetrapeptide and tripeptide murein units (uncrosslinked, middle of chain) => N-Acetyl-D-glucosamine(anhydrous)N-Acetylmuramyl-tripeptide + N-Acetyl-D-glucosamine(anhydrous)N-Acetylmuramyl-tetrapeptide  (periplasm)
   Genes: WP_073091066.1

Subsystem: Murein Recycling